Organism: Allium sativum
Source: MapMan bin assignment (PLAZA 5.0)

Genes assigned to this bin (59):
Asa4G00358, Asa8G00300, Asa5G04508, Asa8G03528, Asa7G02467, Asa4G02804, Asa7G06185, Asa3G03771, Asa1G01577, Asa2G06963, Asa7G01379, Asa8G04833, Asa6G00995, Asa0G03527, Asa0G01277, Asa2G04238, Asa7G01871, Asa1G00989, Asa6G03748, Asa4G00875, Asa4G00594, Asa1G04114, Asa6G01126, Asa8G00147, Asa7G03833,
Asa8G03750, Asa4G03115, Asa7G06169, Asa5G04040, Asa6G03291, Asa5G00596, Asa0G04894, Asa7G05124, Asa8G00299, Asa5G02531, Asa8G00330, Asa8G05408, Asa5G04424, Asa2G04074, Asa4G04579, Asa4G04645, Asa3G00496, Asa2G01527, Asa0G03526, Asa2G06249, Asa7G05774, Asa3G01906, Asa8G06181, Asa7G01972, Asa7G07636,
Asa5G03259, Asa0G03193, Asa5G05838, Asa4G02254, Asa0G02642, Asa2G05361, Asa4G04404, Asa2G01565, Asa7G06170

MapMan bin: RNA biosynthesis > transcriptional regulation > bZIP  transcription factor superfamily > transcription factor (bZIP)
Identifier: 15.5.4.1
Parent bin: RNA biosynthesis > transcriptional regulation > bZIP  transcription factor superfamily
